MapMan bin: Protein modification > hydroxylation > prolyl hydroxylase
Species: Lupinus albus
Database: MapMan bin assignment (PLAZA 5.0)
Identifier: 18.9.1
Parent bin: Protein modification > hydroxylation

Genes assigned to this bin (17):
Lalb_Chr23g0266021, Lalb_Chr05g0229681, Lalb_Chr04g0257981, Lalb_Chr21g0307721, Lalb_Chr10g0091911, Lalb_Chr03g0041511, Lalb_Chr10g0091921, Lalb_Chr06g0164631, Lalb_Chr03g0041501, Lalb_Chr03g0034711, Lalb_Chr03g0034721, Lalb_Chr09g0334031, Lalb_Chr06g0175611, Lalb_Chr04g0257951, Lalb_Chr03g0041491, Lalb_Chr13g0303971, Lalb_Chr05g0212191
